Severe drought

Organism: Salvia hispanica
Source: Plant Reactome R-SHI-9928831

Inferred computationally, by protein orthology, from the curated rice pathway; names of forms and residue numbers follow that pathway's proteins.

Part of: Flowering under drought stress

Steps (the source gives no order; links and order are inferred where one step's product is used by another):

(1) Expression of RCN1
Outputs: Homologues of RCN1
Location: nucleoplasm
Where:
  Homologues of RCN1 = any of g44861, g16598
Leads to: step 2

(2) Translocation of RCN1
Inputs: Homologues of RCN1 [nucleoplasm]
Outputs: Homologues of RCN1 [cytosol]
Leads to: step 3

(3) Formation of RCN:14-3-3 tetramer
Inputs: 2 g14552 + 2 Homologues of RCN1
Outputs: RCN:14-3-3 tetramer
Location: cytosol
Where:
  RCN:14-3-3 tetramer = complex of 2 g14552, 2 Homologues of RCN1
Leads to: step 4

(4) Translocation of RCN:14-3-3 tetramer
Inputs: RCN:14-3-3 tetramer [cytosol]
Outputs: RCN:14-3-3 tetramer [nucleoplasm]

Genes (3): g14552, g16598, g44861